Organism: Utricularia gibba
Source: MapMan bin assignment (PLAZA 5.0)

Phosphometabolite transporter (9):
unitig_0.g950, unitig_0.g796, unitig_744.g24539, unitig_85.g27304, unitig_26.g9961, unitig_749.g13968, unitig_747.g22050, unitig_61.g26087, unitig_60.g25800

Nucleotide sugar transporter (6):
unitig_0.g2770, unitig_26.g10602, unitig_578.g16564, unitig_749.g13348, unitig_8.g3104, unitig_8.g5053

Nucleotide sugar transporter (6):
unitig_0.g2165, unitig_26.g9684, unitig_37.g12708, unitig_46.g18440, unitig_62.g23937, unitig_747.g21422

Phosphometabolite transporter (1):
unitig_46.g18127

Nucleotide sugar transporter (7):
unitig_37.g12902, unitig_899.g14922, unitig_749.g13862, unitig_0.g2073, unitig_62.g23923, unitig_747.g21543, unitig_578.g16103

Nucleotide sugar transporter (8):
unitig_22.g6190, unitig_27.g25137, unitig_42.g32308, unitig_60.g25659, unitig_699.g19666, unitig_746.g26885, unitig_899.g14745, unitig_899.g15630

Nucleotide sugar transporter (6):
unitig_744.g24621, unitig_22.g5476, unitig_61.g26402, unitig_744.g24622, unitig_0.g1289, unitig_26.g10312

Nucleotide sugar transporter (2):
unitig_8.g4799, unitig_18.g30045

Nucleotide sugar transporter (2):
unitig_747.g21326, unitig_90.g27539

Nucleotide sugar transporter (3):
unitig_0.g2188, unitig_32.g11116, unitig_747.g21383

Nucleotide sugar transporter (1):
unitig_32.g10697

MapMan bin: Solute transport > carrier-mediated transport > DMT superfamily > NST-TPT group
Identifier: 24.2.1.1
Parent bin: Solute transport > carrier-mediated transport > DMT superfamily
Child terms with annotated genes: Solute transport > carrier-mediated transport > DMT superfamily > NST-TPT group > phosphometabolite transporter (TPT/PPT/GPT/XPT) (9); Solute transport > carrier-mediated transport > DMT superfamily > NST-TPT group > nucleotide sugar transporter (UAfT) (6); Solute transport > carrier-mediated transport > DMT superfamily > NST-TPT group > nucleotide sugar transporter (UUAT) (6); Solute transport > carrier-mediated transport > DMT superfamily > NST-TPT group > phosphometabolite transporter (KVAG) (1); Solute transport > carrier-mediated transport > DMT superfamily > NST-TPT group > nucleotide sugar transporter (URGT/UXT) (7); Solute transport > carrier-mediated transport > DMT superfamily > NST-TPT group > nucleotide sugar transporter (GONST1/2/3/4) (8); Solute transport > carrier-mediated transport > DMT superfamily > NST-TPT group > nucleotide sugar transporter (UTR1/5) (6); Solute transport > carrier-mediated transport > DMT superfamily > NST-TPT group > nucleotide sugar transporter (UTR6) (2); Solute transport > carrier-mediated transport > DMT superfamily > NST-TPT group > nucleotide sugar transporter (CSTLP) (2); Solute transport > carrier-mediated transport > DMT superfamily > NST-TPT group > nucleotide sugar transporter (UTR7) (3); Solute transport > carrier-mediated transport > DMT superfamily > NST-TPT group > nucleotide sugar transporter (ROCK) (1)
